# Acarbose and validamycin biosynthesis - Gilliamella apis
KEGG pathway gaq00525
Organism: Gilliamella apis (Prokaryotes > Bacteria > other Gammaproteobacteria > Gilliamella)
The steps and any description are KEGG's general ones. This genome's genes are matched to them by orthology.
Class: Metabolism > Biosynthesis of other secondary metabolites

Reactions:
- D-Glucose 1-phosphate => dTDP-glucose. dTTP + D-Glucose 1-phosphate <=> Diphosphate + dTDP-glucose (R02328, EC 2.7.7.24). Catalysed by glucose-1-phosphate thymidylyltransferase: rfbA (RAM11_09270).
- dTDP-glucose => dTDP-4-oxo-6-deoxy-D-glucose. dTDP-glucose <=> dTDP-4-oxo-6-deoxy-D-glucose + H2O (R06513, EC 4.2.1.46). Catalysed by dTDP-glucose 4,6-dehydratase: rfbB (RAM11_09275).
